Organism: Oncorhynchus mykiss. Proteins placed by automatic annotation (unreviewed entries).

Member: phosphoenolpyruvate carboxykinase (GTP) (EC 4.1.1.32). Genes: ENSOMYG00000041518.2 (A0A8C7WCC5)
  oxaloacetate + GTP = phosphoenolpyruvate + GDP + CO2 [RHEA:10388]
  L-seryl-[protein] + GTP = O-phospho-L-seryl-[protein] + GDP + H(+) [RHEA:64020]
Member: fructose-bisphosphatase (EC 3.1.3.11). Genes: ENSOMYG00000022135.2 (A0A8C7RB54), fbp2 (A0A8C7SPI7), ENSOMYG00000033938.2 (A0A8C7SY94), fbp1a (A0A8C7TDL1)
  beta-D-fructose 1,6-bisphosphate + H2O = beta-D-fructose 6-phosphate + phosphate [RHEA:11064]
Member: glucose-6-phosphatase (EC 3.1.3.9). Genes: LOC110491474 (A0A060W4B0), ENSOMYG00000012999.2 (A0A060WIC3), ENSOMYG00000040021.2 (A0A8C7TPG7), LOC110486384 (A0A8C7UBW2)
  D-glucose 6-phosphate + H2O = D-glucose + phosphate [RHEA:16689]
Member: triose-phosphate isomerase (EC 5.3.1.1); methylglyoxal synthase (EC 4.2.3.3). Genes: TPI (A0A060PJH1), LOC110489325 (A0A060VUA9), LOC110517847 (A0A060XMI6), ENSOMYG00000026581.2 (A0A060Y9K5), LOC110496202 (A0A8C7UR65)
  D-glyceraldehyde 3-phosphate = dihydroxyacetone phosphate [RHEA:18585]
  dihydroxyacetone phosphate = methylglyoxal + phosphate [RHEA:17937]
Member: pyruvate carboxylase (EC 6.4.1.1). Genes: ENSOMYG00000026426.2 (A0A8C7S322), ENSOMYG00000039910.2 (A0A8C7U706), ENSOMYG00000075619.1 (A0A8K9UM92)
  hydrogencarbonate + pyruvate + ATP = oxaloacetate + ADP + phosphate + H(+) [RHEA:20844]
Other members. Genes: Q98T97, G6P (A0A060PFX4), g6pc3 (A0A060WGW3), ENSOMYG00000003817.2 (A0A8C7NHM8), ENSOMYG00000007300.2 (A0A8C7P090), ENSOMYG00000026426.2 (A0A8C7S6H7), ENSOMYG00000039910.2 (A0A8C7UDT7), ENSOMYG00000075619.1 (A0A8K9XDN3), ENSOMYG00000062125.1 (A0A8K9XTS4)

Pathway: gluconeogenesis (carbohydrate biosynthesis) in Oncorhynchus mykiss.
